Organism: Crocosphaera watsonii WH 8501. Proteins placed by automatic annotation (unreviewed entries).

Member: apolipoprotein N-acyltransferase (EC 2.3.1.269). Genes: lnt (CwatDRAFT_4153, Q4C479)
  N-terminal S-1,2-diacyl-sn-glyceryl-L-cysteinyl-[lipoprotein] + a glycerophospholipid = N-acyl-S-1,2-diacyl-sn-glyceryl-L-cysteinyl-[lipoprotein] + a 2-acyl-sn-glycero-3-phospholipid + H(+) [RHEA:48228]

Pathway: lipoprotein biosynthesis (N-acyl transfer) (protein modification) in Crocosphaera watsonii WH 8501.
